Pathway: Pyruvate metabolism - Malaciobacter molluscorum
KEGG pathway amol00620
Organism: Malaciobacter molluscorum (Prokaryotes > Bacteria > Campylobacterota > Malaciobacter)
Derived from the reference map by orthology, which does not show that the pathway is active here.
Class: Metabolism > Carbohydrate metabolism

Pyruvate oxidation, pyruvate => acetyl-CoA (module M00307, complete in this genome):
(1) Pyruvate + Thiamin diphosphate => 2-(alpha-Hydroxyethyl)thiamine diphosphate. Pyruvate + Thiamin diphosphate <=> 2-(alpha-Hydroxyethyl)thiamine diphosphate + CO2 (R00014, EC 1.2.4.1). Catalysed by pyruvate dehydrogenase E1 component: aceE (AMOL_1784).
(2) 2-(alpha-Hydroxyethyl)thiamine diphosphate + Enzyme N6-(lipoyl)lysine <=> [Dihydrolipoyllysine-residue acetyltransferase] S-acetyldihydrolipoyllysine + Thiamin diphosphate (R03270, EC 1.2.4.1). Catalysed by pyruvate dehydrogenase E1 component: aceE.
(3) [Dihydrolipoyllysine-residue acetyltransferase] S-acetyldihydrolipoyllysine <=> Acetyl-CoA + Enzyme N6-(dihydrolipoyl)lysine. Acetyl-CoA + Enzyme N6-(dihydrolipoyl)lysine <=> CoA + [Dihydrolipoyllysine-residue acetyltransferase] S-acetyldihydrolipoyllysine (R02569, EC 2.3.1.12). Catalysed by pyruvate dehydrogenase E2 component (dihydrolipoyllysine-residue acetyltransferase): aceF (AMOL_1783).
- Alternative to steps 1-3: Pyruvate => Acetyl-CoA. Pyruvate + CoA + NAD+ <=> Acetyl-CoA + CO2 + NADH + H+ (R00209, EC 1.2.1.104). Catalysed by pyruvate dehydrogenase E1 component: aceE; dihydrolipoyl dehydrogenase: lpdA (AMOL_1782); pyruvate dehydrogenase E2 component (dihydrolipoyllysine-residue acetyltransferase): aceF. Alternatively: 2 Reduced ferredoxin + Acetyl-CoA + CO2 + 2 H+ <=> 2 Oxidized ferredoxin + Pyruvate + CoA (R01196, EC 1.2.7.1, 1.2.7.11). Catalysed by 2-oxoglutarate/2-oxoacid ferredoxin oxidoreductase subunit alpha: oorA (AMOL_1866); 2-oxoglutarate/2-oxoacid ferredoxin oxidoreductase subunit beta: oorB (AMOL_1867); pyruvate-ferredoxin/flavodoxin oxidoreductase: por (AMOL_0194). Alternatively: Pyruvate + CoA + Oxidized flavodoxin <=> Acetyl-CoA + CO2 + Reduced flavodoxin (R10866, EC 1.2.8.1). Catalysed by pyruvate-ferredoxin/flavodoxin oxidoreductase: por.
(4) Enzyme N6-(dihydrolipoyl)lysine <=> Enzyme N6-(lipoyl)lysine. Enzyme N6-(dihydrolipoyl)lysine + NAD+ <=> Enzyme N6-(lipoyl)lysine + NADH + H+ (R07618, EC 1.8.1.4). Catalysed by dihydrolipoyl dehydrogenase: lpdA.

Phosphate acetyltransferase-acetate kinase pathway, acetyl-CoA => acetate (module M00579, complete in this genome):
(1) Acetyl-CoA <=> Acetyl phosphate. Acetyl-CoA + Orthophosphate <=> CoA + Acetyl phosphate (R00230, EC 2.3.1.8). Catalysed by phosphate acetyltransferase: pta (AMOL_0534).
(2) Acetyl phosphate <=> Acetate. ATP + Acetate <=> ADP + Acetyl phosphate (R00315, EC 2.7.2.1). Catalysed by acetate kinase: ackA1 (AMOL_0533), ackA2 (AMOL_0535).

Further reactions:
- (S)-Malate <=> Pyruvate + CO2. (S)-Malate + NADP+ <=> Pyruvate + CO2 + NADPH + H+ (R00216, EC 1.1.1.40). Catalysed by malate dehydrogenase (oxaloacetate-decarboxylating)(NADP+): maeA (AMOL_1566).
- Oxaloacetate <=> (S)-Malate. (S)-Malate + NAD+ <=> Oxaloacetate + NADH + H+ (R00342, EC 1.1.1.37). Catalysed by malate dehydrogenase: mdh (AMOL_1787).
- Phosphoenolpyruvate => Pyruvate. ATP + Pyruvate <=> ADP + Phosphoenolpyruvate (R00200, EC 2.7.1.40). Catalysed by pyruvate kinase: pykF (AMOL_2435).
- Acetate <=> Acetyl adenylate. ATP + Acetate <=> Diphosphate + Acetyl adenylate (R00316, EC 6.2.1.1). Catalysed by acetyl-CoA synthetase: AMOL_1358.
- Acetyl adenylate <=> Acetyl-CoA. Acetyl adenylate + CoA <=> AMP + Acetyl-CoA (R00236, EC 6.2.1.1). Catalysed by acetyl-CoA synthetase: AMOL_1358.
- Acetyl-CoA => (R)-2-Hydroxybutane-1,2,4-tricarboxylate. Acetyl-CoA + H2O + 2-Oxoglutarate <=> (R)-2-Hydroxybutane-1,2,4-tricarboxylate + CoA (R00271, EC 2.3.3.14). Catalysed by homocitrate synthase NifV: nifV (AMOL_2269).
- Pyruvate => Oxaloacetate. ATP + Pyruvate + HCO3- <=> ADP + Orthophosphate + Oxaloacetate (R00344, EC 6.4.1.1). Catalysed by pyruvate carboxylase subunit A: pycA (AMOL_1034); pyruvate carboxylase subunit B: oadA (AMOL_1433).
- Acetyl-CoA => Malonyl-CoA. ATP + Acetyl-CoA + HCO3- <=> ADP + Orthophosphate + Malonyl-CoA (R00742, EC 6.4.1.2). Catalysed by acetyl-CoA carboxylase, biotin carboxylase subunit: accC (AMOL_0063); acetyl-CoA carboxylase carboxyl transferase subunit alpha: accA (AMOL_0331); acetyl-CoA carboxylase carboxyl transferase subunit beta: accD (AMOL_0492); acetyl-CoA carboxylase biotin carboxyl carrier protein: accB (AMOL_0064).
- Acetyl-CoA => alpha-Isopropylmalate. alpha-Isopropylmalate + CoA <=> Acetyl-CoA + 3-Methyl-2-oxobutanoic acid + H2O (R01213, EC 2.3.3.13). Catalysed by 2-isopropylmalate synthase: leuA (AMOL_0507), leuAII (AMOL_0908).
- (R)-Lactate => Pyruvate. (R)-Lactate + Acceptor <=> Pyruvate + Reduced acceptor (R00297, EC 1.1.99.6). Catalysed by D-lactate dehydrogenase: AMOL_0075.
- Oxaloacetate <=> Phosphoenolpyruvate. ATP + Oxaloacetate <=> ADP + Phosphoenolpyruvate + CO2 (R00341, EC 4.1.1.49). Catalysed by phosphoenolpyruvate carboxykinase (ATP): pckA (AMOL_1431).
- Phosphoenolpyruvate => Pyruvate. Nucleoside triphosphate + Pyruvate <=> NDP + Phosphoenolpyruvate (R02320, EC 2.7.1.40). Catalysed by pyruvate kinase: pykF.
- Oxaloacetate => Pyruvate. Oxaloacetate + 2 Sodium cation <=> Pyruvate + CO2 + 2 Sodium cation (R12212, EC 7.2.4.2). Catalysed by oxaloacetate decarboxylase (Na+ extruding) subunit gamma: oadG (AMOL_1434); carboxybiotin decarboxylase: oadB (AMOL_1432).
- (S)-Malate <=> Fumarate. (S)-Malate <=> Fumarate + H2O (R01082, EC 4.2.1.2). Catalysed by fumarate hydratase, class I: fumA1 (AMOL_1355), fumA2 (AMOL_2569); fumarate hydratase, class II: fumC (AMOL_1353).
- Fumarate => Succinate. Quinone + Succinate <=> Hydroquinone + Fumarate (R02164, EC 1.3.5.1). Catalysed by succinate dehydrogenase flavoprotein subunit: frdA1 (AMOL_2365), frdA2 (AMOL_2528); succinate dehydrogenase iron-sulfur subunit: frdB1 (AMOL_2366), frdB2 (AMOL_2527); succinate dehydrogenase subunit C: frdC1 (AMOL_2364), frdC2 (AMOL_2529).
- (S)-Malate <=> Oxaloacetate. (S)-Malate + FAD <=> Oxaloacetate + FADH2 (R01257, EC 1.1.5.4). Catalysed by malate dehydrogenase (quinone): mqo (AMOL_0558).
- (S)-Lactate <=> Pyruvate. (S)-Lactate + NAD+ <=> Pyruvate + NADH + H+ (R00703, EC 1.1.1.27). Catalysed by L-lactate dehydrogenase: AMOL_1290.
- Acetaldehyde <=> Acetate. Acetaldehyde + NADP+ + H2O <=> Acetate + NADPH + H+ (R00711, EC 1.2.1.-). Catalysed by aldehyde dehydrogenase: aldB (AMOL_2439).
- (R)-S-Lactoylglutathione => (R)-Lactate. (R)-S-Lactoylglutathione + H2O <=> Glutathione + (R)-Lactate (R01736, EC 3.1.2.6). Catalysed by hydroxyacylglutathione hydrolase: AMOL_1367.
- (R)-Lactaldehyde <=> Methylglyoxal. (R)-Lactaldehyde + NAD+ <=> Methylglyoxal + NADH + H+ (R02527, EC 1.1.1.79). Catalysed by glyoxylate/hydroxypyruvate reductase: AMOL_1758.

Modules complete in this genome:
- Phosphate acetyltransferase-acetate kinase pathway, acetyl-CoA => acetate (M00579)
- Pyruvate oxidation, pyruvate => acetyl-CoA (M00307)
